EMBL GEMs Caldicoprobacter oshimai DSM 21659: Nucleotide Salvage Pathway
Organism: Caldicoprobacter oshimai DSM 21659
82 reactions and 37 genes.
The model file names no subsystems; reactions are grouped by the subsystem or pathway that their identifiers have in BiGG, VMH, KEGG or MetaCyc, so a group may be only a fragment of its pathway.

1. Adenylate kinase (ADK1), EC 2.7.4.3
   AMP + ATP <-> 2 ADP  (cytosol)
   Genes: WP_084054610.1

2. Adentylate kinase (GTP) (ADK3), EC 2.7.4.4
   AMP + GTP <-> ADP + GDP  (cytosol)
   Genes: WP_084054610.1

3. ATP amine hydrolysis (spontaneous) (ATPHs), EC 3.5.4.18
   ATP + H+ + H2O -> ITP + Ammonium  (cytosol)
   Genes: none (spontaneous)

4. Adentylate kinase (ITP) (ADK4)
   AMP + ITP <-> ADP + IDP  (cytosol)
   Genes: WP_084054610.1

5. Nucleoside-triphosphatase (ITP) (NTP10), EC 3.6.1.5
   H2O + ITP -> H+ + IDP + Phosphate  (cytosol)
   Genes: WP_025747058.1

6. Nucleoside triphosphate pyrophosphorylase (itp) (NTPP9), EC 3.6.1.8
   H2O + ITP -> H+ + IMP + Diphosphate  (cytosol)
   Genes: WP_025746957.1 or WP_025748146.1

7. 5'-nucleotidase (IMP) (NTD11), EC 3.1.3.5
   H2O + IMP -> Inosine + Phosphate  (cytosol)
   Genes: WP_025746541.1

8. Inosine hydrolase (INSH), EC 3.2.2.8
   H2O + Inosine -> Hypoxanthine + D-Ribose  (cytosol)
   Genes: WP_025748483.1

9. Hypoxanthine phosphoribosyltransferase (Hypoxanthine) (HXPRT), EC 2.4.2.8
   Hypoxanthine + 5-Phospho-alpha-D-ribose 1-diphosphate -> IMP + Diphosphate  (cytosol)
   Genes: WP_025748133.1

10. Purine-nucleoside phosphorylase (Inosine) (PUNP5), EC 2.4.2.15
   Inosine + Phosphate <-> Hypoxanthine + Alpha-D-Ribose 1-phosphate  (cytosol)
   Genes: WP_025746524.1

11. Purine-nucleoside phosphorylase (Deoxyinosine) (PUNP6), EC 2.4.2.4
   Deoxyinosine + Phosphate <-> 2-Deoxy-D-ribose 1-phosphate + Hypoxanthine  (cytosol)
   Genes: WP_025746524.1

12. Deoxyuridine phosphorylase (DURIPP), EC 2.4.2.4
   Deoxyuridine + Phosphate <-> 2-Deoxy-D-ribose 1-phosphate + Uracil  (cytosol)
   Genes: WP_025746524.1 or WP_025747475.1

13. Purine-nucleoside phosphorylase (Deoxyadenosine) (PUNP2), EC 2.4.2.1
   Deoxyadenosine + Phosphate <-> 2-Deoxy-D-ribose 1-phosphate + Adenine  (cytosol)
   Genes: WP_025746524.1

14. Purine-nucleoside phosphorylase (Deoxyguanosine) (PUNP4), EC 2.4.2.4
   Deoxyguanosine + Phosphate <-> 2-Deoxy-D-ribose 1-phosphate + Guanine  (cytosol)
   Genes: WP_025746524.1

15. Thymidine phosphorylase (TMDPP), EC 2.4.2.4
   Phosphate + Thymidine <-> 2-Deoxy-D-ribose 1-phosphate + Thymine  (cytosol)
   Genes: WP_025747475.1

16. Guanine phosphoribosyltransferase (GUAPRT), EC 2.4.2.8
   Guanine + 5-Phospho-alpha-D-ribose 1-diphosphate -> GMP + Diphosphate  (cytosol)
   Genes: WP_025747681.1 or WP_025748133.1 or WP_025748252.1

17. Guanylate kinase (GMP:ATP) (GK1), EC 2.7.4.8
   ATP + GMP <-> ADP + GDP  (cytosol)
   Genes: WP_025747067.1

18. 5'-nucleotidase (GMP) (NTD9), EC 3.1.3.5
   GMP + H2O -> Guanosine + Phosphate  (cytosol)
   Genes: WP_025746541.1

19. Purine-nucleoside phosphorylase (Guanosine) (PUNP3), EC 2.4.2.15
   Guanosine + Phosphate <-> Guanine + Alpha-D-Ribose 1-phosphate  (cytosol)
   Genes: WP_025746524.1

20. Purine-nucleoside phosphorylase (Adenosine) (PUNP1), EC 2.4.2.1
   Adenosine + Phosphate <-> Adenine + Alpha-D-Ribose 1-phosphate  (cytosol)
   Genes: WP_025746524.1

21. Adenine phosphoribosyltransferase (ADPT), EC 2.4.2.8
   Adenine + 5-Phospho-alpha-D-ribose 1-diphosphate -> AMP + Diphosphate  (cytosol)
   Genes: WP_025747681.1 or WP_025748252.1

22. Purine-nucleoside phosphorylase (Xanthosine) (PUNP7), EC 2.4.2.1
   Phosphate + Xanthosine <-> Alpha-D-Ribose 1-phosphate + Xanthine  (cytosol)
   Genes: WP_025746524.1

23. Pyrimidine-nucleoside phosphorylase (uracil) (PYNP2r), EC 2.4.2.3
   Phosphate + Uridine <-> Alpha-D-Ribose 1-phosphate + Uracil  (cytosol)
   Genes: WP_025747475.1

24. Dihydrouracil dehydrogenase (NAD) (DURADx), EC 1.3.1.1
   5,6-dihydrouracil + NAD+ <-> H+ + NADH + Uracil  (cytosol)

25. Uracil phosphoribosyltransferase (UPPRT), EC 2.4.2.9
   5-Phospho-alpha-D-ribose 1-diphosphate + Uracil -> Diphosphate + UMP  (cytosol)
   Genes: WP_025746970.1 or WP_025748179.1

26. 5'-nucleotidase (UMP) (NTD2), EC 3.1.3.5
   H2O + UMP -> Phosphate + Uridine  (cytosol)
   Genes: WP_025746541.1

27. Uridine kinase  ATPUridine (URIK1), EC 2.7.1.48
   ATP + Uridine -> ADP + H+ + UMP  (cytosol)
   Genes: WP_025746870.1

28. UMP kinase (UMPK), EC 2.7.4.4
   ATP + UMP <-> ADP + UDP  (cytosol)
   Genes: WP_025746547.1 or WP_025746620.1

29. Uridine kinase (GTP:Uridine) (URIK2), EC 2.7.1.48
   GTP + Uridine -> GDP + H+ + UMP  (cytosol)
   Genes: WP_025746870.1

30. Xanthine phosphoribosyltransferase (XPPT), EC 2.4.2.8
   5-Phospho-alpha-D-ribose 1-diphosphate + Xanthine -> Diphosphate + Xanthosine 5'-phosphate  (cytosol)
   Genes: WP_025748155.1

31. 5'-nucleotidase (XMP) (NTD10), EC 3.1.3.5
   H2O + Xanthosine 5'-phosphate -> Phosphate + Xanthosine  (cytosol)
   Genes: WP_025746541.1

32. Cytosine deaminase (CSND), EC 3.5.4.1
   Cytosine + H+ + H2O -> Ammonium + Uracil  (cytosol)
   Genes: WP_035147052.1

33. Cytidylate kinase (CMP) (CYTK1), EC 2.7.4.25
   ATP + CMP <-> ADP + CDP  (cytosol)
   Genes: WP_025746547.1

34. Ribonucleoside-diphosphate reductase (CDP) (RNDR3), EC 1.17.4.1
   CDP + Reduced thioredoxin -> DCDP + H2O + Oxidized thioredoxin  (cytosol)
   Genes: WP_025747341.1 or WP_025747667.1

35. Cytidylate kinase (dCMP) (CYTK2), EC 2.7.4.25
   ATP + DCMP <-> ADP + DCDP  (cytosol)
   Genes: WP_025746547.1

36. Diguanylate cyclase (DGUNC)
   2 GTP -> 2 Diphosphate + Cyclic diguanosine monophosphate  (cytosol)
   Genes: WP_025747812.1 or WP_025747884.1 or WP_025748320.1 or WP_035146259.1 or WP_035146639.1 or WP_084054627.1

37. GTP amine hydrolysis (spontaneous) (GTPHs)
   GTP + H+ + H2O -> Ammonium + XTP  (cytosol)
   Genes: none (spontaneous)

38. Nucleoside triphosphate pyrophosphorylase (xtp) (NTPP11), EC 3.6.1.66
   H2O + XTP -> H+ + Diphosphate + Xanthosine 5'-phosphate  (cytosol)
   Genes: WP_025746957.1

39. Linear diguanylate phosphodiesterase (LDGUNPD)
   H2O + 5-Phosphoguanylyl(3->5)guanosine -> 2 GMP + H+  (cytosol)

40. Nucleoside-diphosphate kinase (ATP:UDP) (NDPK2), EC 2.7.4.6
   ATP + UDP <-> ADP + UTP  (cytosol)

41. Nucleoside triphosphate pyrophosphorylase (utp) (NTPP8), EC 3.6.1.8
   H2O + UTP -> H+ + Diphosphate + UMP  (cytosol)
   Genes: WP_025748146.1

42. Ribonucleoside triphosphate reductase  UTP (RNTR4), EC 1.17.4.2
   Reduced thioredoxin + UTP -> DUTP + H2O + Oxidized thioredoxin  (cytosol)
   Genes: WP_025747700.1 or WP_025748223.1

43. Nucleoside-diphosphate kinase (ATP:dUDP) (NDPK6), EC 2.7.4.6
   ATP + DUDP <-> ADP + DUTP  (cytosol)

44. Nicotinate-nucleotide adenylyltransferase (NNATr), EC 2.7.7.18
   ATP + H+ + Nicotinate D-ribonucleotide <-> Deamino-NAD+ + Diphosphate  (cytosol)
   Genes: WP_025747890.1

45. 5'-nucleotidase (CMP) (NTD4), EC 3.1.3.91
   CMP + H2O -> Cytidine + Phosphate  (cytosol)
   Genes: WP_025746541.1

46. Cytidine deaminase (CYTD), EC 3.5.4.5
   Cytidine + H+ + H2O -> Ammonium + Uridine  (cytosol)
   Genes: WP_025747100.1

47. Cytidine kinase (GTP) (CYTDK2), EC 2.7.1.48
   Cytidine + GTP -> CMP + GDP + H+  (cytosol)
   Genes: WP_025746870.1

48. 5'-nucleotidase (AMP) (NTD7), EC 3.1.3.5
   AMP + H2O -> Adenosine + Phosphate  (cytosol)
   Genes: WP_025746541.1

49. Nucleoside-triphosphatase (GTP) (NTP3), EC 3.6.5.6
   GTP + H2O -> GDP + H+ + Phosphate  (cytosol)
   Genes: WP_025747058.1

50. Nucleoside-triphosphatase (CTP) (NTP5), EC 3.6.1.5
   CTP + H2O -> CDP + H+ + Phosphate  (cytosol)
   Genes: WP_025747058.1

51. Nucleoside triphosphate pyrophosphorylase (gtp) (NTPP2), EC 3.6.1.8
   GTP + H2O -> GMP + H+ + Diphosphate  (cytosol)
   Genes: WP_025748146.1

52. Nucleoside triphosphate pyrophosphorylase (ctp) (NTPP4), EC 3.6.1.8
   CTP + H2O -> CMP + H+ + Diphosphate  (cytosol)
   Genes: WP_025747998.1 or WP_025748146.1

53. Nucleoside triphosphate pyrophosphorylase (atp) (NTPP6), EC 3.6.1.8
   ATP + H2O -> AMP + H+ + Diphosphate  (cytosol)
   Genes: WP_025748146.1

54. Ribonucleoside-diphosphate reductase (ADP) (RNDR1), EC 1.17.4.1
   ADP + Reduced thioredoxin -> DADP + H2O + Oxidized thioredoxin  (cytosol)
   Genes: WP_025747341.1 or WP_025747667.1

55. Deoxyadenylate kinase (DADK), EC 2.7.4.3
   ATP + DAMP <-> ADP + DADP  (cytosol)
   Genes: WP_051456355.1 or WP_084054610.1

56. Nucleoside-diphosphate kinase (ATP:dADP) (NDPK8), EC 2.7.4.6
   ATP + DADP <-> ADP + DATP  (cytosol)

57. DATP amine hydrolysis (spontaneous) (DATPHs)
   DATP + H+ + H2O -> DITP + Ammonium  (cytosol)
   Genes: none (spontaneous)

58. Nucleoside triphosphate pyrophosphorylase (ditp) (NTPP10), EC 3.6.1.66
   DITP + H2O -> DIMP + H+ + Diphosphate  (cytosol)
   Genes: WP_025746957.1 or WP_025748146.1

59. 5'-nucleotidase (dIMP) (NTD12)
   DIMP + H2O -> Deoxyinosine + Phosphate  (cytosol)
   Genes: WP_051456335.1

60. Nucleoside triphosphate pyrophosphorylase (datp) (NTPP5), EC 3.6.1.19
   DATP + H2O -> DAMP + H+ + Diphosphate  (cytosol)
   Genes: WP_025748146.1

61. 5'-nucleotidase (dAMP) (NTD6), EC 3.1.3.89
   DAMP + H2O -> Deoxyadenosine + Phosphate  (cytosol)
   Genes: WP_025746541.1 or WP_051456335.1

62. Ribonucleoside-diphosphate reductase (GDP) (RNDR2), EC 1.17.4.1
   GDP + Reduced thioredoxin -> DGDP + H2O + Oxidized thioredoxin  (cytosol)
   Genes: WP_025747341.1 or WP_025747667.1

63. Deoxyguanylate kinase (dGMP:ATP) (DGK1), EC 2.7.4.8
   ATP + DGMP <-> ADP + DGDP  (cytosol)
   Genes: WP_025747067.1

64. Nucleoside-diphosphate kinase (ATP:dGDP) (NDPK5), EC 2.7.4.6
   ATP + DGDP <-> ADP + DGTP  (cytosol)

65. Nucleoside triphosphate pyrophosphorylase (dgtp) (NTPP1), EC 3.6.1.19
   DGTP + H2O -> DGMP + H+ + Diphosphate  (cytosol)
   Genes: WP_025748146.1

66. 5'-nucleotidase (dGMP) (NTD8), EC 3.1.3.89
   DGMP + H2O -> Deoxyguanosine + Phosphate  (cytosol)
   Genes: WP_025746541.1 or WP_051456335.1

67. Nucleoside triphosphate tripolyhydrolase (NTPTP1), EC 3.1.5.1
   DGTP + H2O -> Deoxyguanosine + Inorganic triphosphate  (cytosol)
   Genes: WP_025747096.1

68. Ribonucleoside-diphosphate reductase (UDP) (RNDR4), EC 1.17.4.1
   Reduced thioredoxin + UDP -> DUDP + H2O + Oxidized thioredoxin  (cytosol)
   Genes: WP_025747341.1 or WP_025747667.1

69. Uridylate kinase (dUMP) (URIDK2r), EC 2.7.4.9
   ATP + DUMP <-> ADP + DUDP  (cytosol)
   Genes: WP_025746547.1 or WP_025746620.1 or WP_051456377.1

70. Ribonucleoside triphosphate reductase  ATP (RNTR1), EC 1.17.4.2
   ATP + Reduced thioredoxin -> DATP + H2O + Oxidized thioredoxin  (cytosol)
   Genes: WP_025747700.1 or WP_025748223.1

71. Ribonucleoside triphosphate reductase  GTP (RNTR2), EC 1.17.4.2
   GTP + Reduced thioredoxin -> DGTP + H2O + Oxidized thioredoxin  (cytosol)
   Genes: WP_025747700.1 or WP_025748223.1

72. Ribonucleoside triphosphate reductase  CTP (RNTR3), EC 1.17.4.2
   CTP + Reduced thioredoxin -> DCTP + H2O + Oxidized thioredoxin  (cytosol)
   Genes: WP_025747700.1 or WP_025748223.1

73. Nucleoside triphosphate pyrophosphorylase (dctp) (NTPP3), EC 3.6.1.65
   DCTP + H2O -> DCMP + H+ + Diphosphate  (cytosol)
   Genes: WP_025747998.1 or WP_025748146.1

74. 5'-nucleotidase (dCMP) (NTD3), EC 3.1.3.89
   DCMP + H2O -> Deoxycytidine + Phosphate  (cytosol)
   Genes: WP_025746541.1 or WP_051456335.1

75. Deoxycytidine deaminase (DCYTD), EC 3.5.4.5
   Deoxycytidine + H+ + H2O -> Deoxyuridine + Ammonium  (cytosol)
   Genes: WP_025747100.1

76. Deoxyuridine kinase (ATP:Deoxyuridine) (DURIK1), EC 2.7.1.21
   ATP + Deoxyuridine -> ADP + DUMP + H+  (cytosol)

77. 5'-nucleotidase (dUMP) (NTD1), EC 3.1.3.89
   DUMP + H2O -> Deoxyuridine + Phosphate  (cytosol)
   Genes: WP_025746541.1 or WP_051456335.1

78. Thymidylate synthase (TMDS), EC 2.1.1.45
   DUMP + 5,10-Methylenetetrahydrofolate -> 7,8-Dihydrofolate + DTMP  (cytosol)
   Genes: WP_025748473.1

79. DTMP kinase (DTMPK), EC 2.7.4.9
   ATP + DTMP <-> ADP + DTDP  (cytosol)
   Genes: WP_051456377.1

80. Nucleoside-diphosphate kinase (ATP:dTDP) (NDPK4), EC 2.7.4.6
   ATP + DTDP <-> ADP + DTTP  (cytosol)

81. Nucleoside triphosphate pyrophosphorylase (dttp) (NTPP7), EC 3.6.1.19
   DTTP + H2O -> DTMP + H+ + Diphosphate  (cytosol)
   Genes: WP_025748146.1

82. 5'-nucleotidase (dTMP) (NTD5), EC 3.1.3.89
   DTMP + H2O -> Phosphate + Thymidine  (cytosol)
   Genes: WP_025746541.1 or WP_051456335.1

Genes: WP_084054610.1, WP_025747681.1, WP_025748252.1, WP_035147052.1, WP_025747100.1, WP_025746870.1, WP_025746547.1, WP_051456355.1, WP_025747067.1, WP_025747812.1, WP_025747884.1, WP_025748320.1, WP_035146259.1, WP_035146639.1, WP_084054627.1, WP_051456377.1, WP_025746524.1, WP_025747475.1, WP_025748133.1, WP_025748483.1, WP_025747890.1, WP_025746541.1, WP_051456335.1, WP_025747058.1, WP_025748146.1, WP_025746957.1, WP_025747998.1, WP_025747096.1, WP_025747341.1, WP_025747667.1, WP_025747700.1, WP_025748223.1, WP_025748473.1, WP_025746620.1, WP_025746970.1, WP_025748179.1, WP_025748155.1